Organism: Nannochloropsis salina CCMP1776. Proteins placed by automatic annotation (unreviewed entries).

Sub-pathway: NAD(+) from deamido-NAD(+) (L-Gln route)
Step 1 of 1: NAD(+) synthase (glutamine-hydrolyzing) (EC 6.3.5.1). Genes: NSK_005962 (A0A4D9D2E2)
  deamido-NAD(+) + L-glutamine + ATP + H2O = L-glutamate + AMP + diphosphate + NAD(+) + H(+) [RHEA:24384]

Sub-pathway: iminoaspartate from L-aspartate (oxidase route)
Step 1 of 1: L-aspartate oxidase (EC 1.4.3.16). Genes: NSK_000212 (A0A4D9DEQ0)
  L-aspartate + O2 = iminosuccinate + H2O2 [RHEA:25876]

Sub-pathway: nicotinate D-ribonucleotide from nicotinate
Step 1 of 1: nicotinate phosphoribosyltransferase (EC 6.3.4.21). Genes: NSK_001064 (A0A4D9D9L9)
  5-phospho-alpha-D-ribose 1-diphosphate + nicotinate + ATP + H2O = nicotinate beta-D-ribonucleotide + ADP + phosphate + diphosphate [RHEA:36163]

Sub-pathway: quinolinate from L-kynurenine
Step 2 of 3: kynureninase (EC 3.7.1.3). Genes: KYNU (NSK_004845, A0A4D9CWN2)
  3-hydroxy-L-kynurenine + H2O = 3-hydroxyanthranilate + L-alanine + H(+) [RHEA:25143]
  L-kynurenine + H2O = anthranilate + L-alanine + H(+) [RHEA:16813]

Sub-pathway: nicotinate D-ribonucleotide from quinolinate
Step 1 of 1: nicotinate-nucleotide diphosphorylase (carboxylating) (EC 2.4.2.19). Genes: NSK_007576 (A0A4D9CTU2)
  nicotinate beta-D-ribonucleotide + CO2 + diphosphate = quinolinate + 5-phospho-alpha-D-ribose 1-diphosphate + 2 H(+) [RHEA:12733]

Not placed at a step:
Other members. Genes: NSK_005184 (A0A4D9CZC8)

Pathway: NAD(+) biosynthesis (cofactor biosynthesis) in Nannochloropsis salina CCMP1776.
